# Streptococcus gallolyticus 202

Carbohydrate-active enzymes of this genome, by CAZy family (locus or protein name [GenBank protein]).
Taxonomy ID: 315405
Lineage: cellular organisms; Bacteria; Bacillati; Bacillota; Bacilli; Lactobacillales; Streptococcaceae; Streptococcus
Glycoside Hydrolases (GH) in 38 proteins; GlycosylTransferases (GT) in 23 proteins; Polysaccharide Lyases (PL) in 2 proteins; Carbohydrate Esterases (CE) in 2 proteins; Carbohydrate-Binding Modules (CBM) in 14 proteins

GH1 (10): ACQ0EG_08370 [XUE10040.1]; ACQ0EG_00530 [XUE10759.1]; ACQ0EG_00685 (LacG) [XUE10789.1]; ACQ0EG_04995 (LacG) [XUE11587.1]; ACQ0EG_06055 [XUE09605.1]; ACQ0EG_04330 [XUE11461.1]; ACQ0EG_01755 [XUE10983.1]; ACQ0EG_04860 [XUE11561.1]; ACQ0EG_05975 [XUE09589.1]; ACQ0EG_04765 [XUE11542.1]
GH3 (2): ACQ0EG_08255 [XUE10018.1]; ACQ0EG_08260 [XUE10019.1]
GH5+CBM65 (1): ACQ0EG_01375 [XUE10913.1]
GH13 (4): ACQ0EG_10905 (TreC) [XUE10526.1]; ACQ0EG_00730 (GtfA) [XUE10798.1]; ACQ0EG_00735 (DexB) [XUE10799.1]; ACQ0EG_04965 [XUE11581.1]
GH13+CBM26+CBM26 (1): ACQ0EG_08435 [XUE10052.1]
GH23 (1): ACQ0EG_04950 [XUE11578.1]
GH25 (2): ACQ0EG_06810 [XUE09749.1]; ACQ0EG_07860 [XUE09945.1]
GH32 (1): ACQ0EG_09350 [XUE10232.1]
GH36 (3): ACQ0EG_00710 [XUE10794.1]; ACQ0EG_02670 [XUE11142.1]; ACQ0EG_00590 [XUE10770.1]
GH38 (1): ACQ0EG_04545 (MngB) [XUE11504.1]
GH53+CBM61 (1): ACQ0EG_00700 [XUE10792.1]
GH70 (2): ACQ0EG_05025 [XUE11593.1]; ACQ0EG_05035 [XUE11595.1]
GH73 (3): ACQ0EG_01115 [XUE10868.1]; ACQ0EG_06495 [XUE09690.1]; ACQ0EG_03485 [XUE11301.1]
GH77 (1): ACQ0EG_06935 (MalQ) [XUE09772.1]
GH170 (1): ACQ0EG_06010 [XUE09596.1]
GT1 (1): ACQ0EG_05015 [XUE11591.1]
GT2 (6): ACQ0EG_05550 [XUE11690.1]; ACQ0EG_06845 [XUE09755.1]; ACQ0EG_06860 [XUE09758.1]; ACQ0EG_09960 [XUE10345.1]; ACQ0EG_06820 [XUE09750.1]; ACQ0EG_04500 [XUE11495.1]
GT4 (5): ACQ0EG_08175 [XUE10003.1]; ACQ0EG_08180 [XUE10004.1]; ACQ0EG_06865 (Cps2T) [XUE09759.1]; ACQ0EG_04490 (Cps2T) [XUE11493.1]; ACQ0EG_03395 (PelF) [XUE11283.1]
GT5 (1): ACQ0EG_03670 (GlgA) [XUE11337.1]
GT8 (1): ACQ0EG_04790 [XUE11547.1]
GT28 (1): ACQ0EG_02705 [XUE11148.1]
GT35 (2): ACQ0EG_06930 (GlgP) [XUE09771.1]; ACQ0EG_03675 [XUE11338.1]
GT51 (3): ACQ0EG_02115 (Pbp1A) [XUE11051.1]; ACQ0EG_00370 (Pbp2A) [XUE10730.1]; ACQ0EG_00110 (Pbp1B) [XUE10680.1]
GT119 (2): ACQ0EG_07660 [XUE09907.1]; ACQ0EG_07840 (FtsW) [XUE09941.1]
GT125 (1): ACQ0EG_02990 [XUE11766.1]
CE7 (1): ACQ0EG_00610 [XUE10774.1]
CE9 (1): ACQ0EG_01675 (NagA) [XUE10967.1]
CBM13+GH5 (1): ACQ0EG_00565 [XUE10765.1]
CBM41+CBM41+GH13+CBM41+CBM41+CBM48+GH13 (1): ACQ0EG_07580 [XUE09891.1]
CBM41+CBM48+GH13 (1): ACQ0EG_03650 (PulA) [XUE11334.1]
CBM48+GH13 (1): ACQ0EG_03655 (GlgB) [XUE11768.1]
CBM50 (2): ACQ0EG_09800 [XUE10315.1]; ACQ0EG_11255 [XUE10590.1]
CBM107+CBM13+PL9 (1): ACQ0EG_08155 [XUE09999.1]
CBM107+PL9 (1): ACQ0EG_08160 [XUE10000.1]